# SapurV1A.0697s0070 targets

Organism: Salix purpurea
Source: PlantRegMap
Method: promoter motif matches that lie in conserved elements or pass the FunTFBS conservation filter

Targets with a functional binding site (FunTFBS) (28):
SapurV1A.0067s0620 SapurV1A.0054s0380 SapurV1A.0311s0230 SapurV1A.0202s0080 SapurV1A.0476s0010 SapurV1A.0566s0050 SapurV1A.0924s0160 SapurV1A.0137s0090 SapurV1A.1196s0040 SapurV1A.0236s0470 SapurV1A.0681s0090 SapurV1A.0009s0950 SapurV1A.0718s0080 SapurV1A.0124s0520 SapurV1A.0677s0130 SapurV1A.0672s0010 SapurV1A.0218s0240 SapurV1A.2318s0010 SapurV1A.0022s0270 SapurV1A.0878s0080 SapurV1A.0066s0290 SapurV1A.0279s0190 SapurV1A.0188s0160 SapurV1A.2115s0010 SapurV1A.1179s0080
SapurV1A.1868s0010 SapurV1A.1144s0120 SapurV1A.0643s0130

Targets with a motif in a conserved element (88):
SapurV1A.0436s0200 SapurV1A.1058s0080 SapurV1A.0500s0140 SapurV1A.0378s0180 SapurV1A.0154s0230 SapurV1A.0924s0050 SapurV1A.0805s0100 SapurV1A.1226s0030 SapurV1A.0038s0330 SapurV1A.0087s0280 SapurV1A.0220s0340 SapurV1A.1127s0020 SapurV1A.0073s0210 SapurV1A.0932s0180 SapurV1A.0027s0780 SapurV1A.0014s0800 SapurV1A.0135s0100 SapurV1A.2111s0010 SapurV1A.0079s0520 SapurV1A.3728s0020 SapurV1A.0415s0050 SapurV1A.2228s0030 SapurV1A.1887s0060 SapurV1A.0374s0140 SapurV1A.0003s0470
SapurV1A.0017s0770 SapurV1A.0442s0310 SapurV1A.0480s0020 SapurV1A.0051s0620 SapurV1A.0372s0050 SapurV1A.1057s0030 SapurV1A.0024s0810 SapurV1A.1971s0030 SapurV1A.0532s0230 SapurV1A.1056s0060 SapurV1A.0021s0050 SapurV1A.1439s0050 SapurV1A.0003s0890 SapurV1A.0925s0070 SapurV1A.0032s0050 SapurV1A.0423s0100 SapurV1A.0561s0290 SapurV1A.0008s0850 SapurV1A.0033s0430 SapurV1A.0801s0090 SapurV1A.2742s0020 SapurV1A.0056s0400 SapurV1A.2660s0020 SapurV1A.0403s0250 SapurV1A.0787s0140
SapurV1A.2087s0030 SapurV1A.0028s0230 SapurV1A.0619s0180 SapurV1A.0534s0230 SapurV1A.0008s0910 SapurV1A.1660s0020 SapurV1A.0033s0330 SapurV1A.0684s0080 SapurV1A.0615s0060 SapurV1A.0629s0180 SapurV1A.0611s0010 SapurV1A.0319s0130 SapurV1A.0353s0120 SapurV1A.0418s0010 SapurV1A.0059s0210 SapurV1A.0670s0090 SapurV1A.0043s0320 SapurV1A.0039s0470 SapurV1A.0063s0620 SapurV1A.0008s0570 SapurV1A.0248s0410 SapurV1A.0022s0200 SapurV1A.0200s0200 SapurV1A.0385s0070 SapurV1A.0105s0390
SapurV1A.0003s0520 SapurV1A.0867s0160 SapurV1A.0330s0110 SapurV1A.0006s0980 SapurV1A.0033s0420 SapurV1A.0206s0320 SapurV1A.0406s0010 SapurV1A.0135s0510 SapurV1A.0112s0190 SapurV1A.0063s0610 SapurV1A.0049s0350 SapurV1A.0190s0230 SapurV1A.0353s0110
